(R)-pantothenate biosynthesis in Cutibacterium granulosum DSM 20700

Class: Cofactor biosynthesis. Proteins placed by automatic annotation (unreviewed entries).

Sub-pathway: (R)-pantoate from 3-methyl-2-oxobutanoate
Step 2 of 2: 2-dehydropantoate 2-reductase (EC 1.1.1.169). Genes: H641_00824 (U1GJT7)
  (R)-pantoate + NADP(+) = 2-dehydropantoate + NADPH + H(+) [RHEA:16233]
